Organism: Pseudomonas vancouverensis. Proteins placed by automatic annotation (unreviewed entries).

Sub-pathway: alpha-ribazole from 5,6-dimethylbenzimidazole
Step 1 of 2: nicotinate-nucleotide--dimethylbenzimidazole phosphoribosyltransferase (EC 2.4.2.21). Genes: cobT (EIY72_29510, A0A1H2P0X6)
  5,6-dimethylbenzimidazole + nicotinate beta-D-ribonucleotide = alpha-ribazole 5'-phosphate + nicotinate + H(+) [RHEA:11196]

Pathway: alpha-ribazole biosynthesis (nucleoside biosynthesis) in Pseudomonas vancouverensis.
